IMP biosynthesis via salvage pathway in Micromonospora echinospora

Class: Purine metabolism. Proteins placed by automatic annotation (unreviewed entries).

Sub-pathway: IMP from hypoxanthine
Step 1 of 1: hypoxanthine phosphoribosyltransferase (EC 2.4.2.8). Genes: GA0070618_2448 (A0A1C4WS47)
  GMP + diphosphate = guanine + 5-phospho-alpha-D-ribose 1-diphosphate [RHEA:25424]
  IMP + diphosphate = hypoxanthine + 5-phospho-alpha-D-ribose 1-diphosphate [RHEA:17973]
